A KEGG organism pathway
Organism: Rhodococcus jostii (Prokaryotes > Bacteria > Actinomycetota > Rhodococcus)
Projected from a reference pathway through KEGG orthologs, so not all of it need apply to this organism.

[Reaction sequence 1 (genes listed for only part of it)]
1. Nitrate => Nitrite. Reaction R00791 or R00794 or R00796 or R00798. No gene is listed for this step.
2. Nitrite => Ammonia. Ammonia + 3 NAD+ + 2 H2O <=> Nitrite + 3 NADH + 3 H+ (R00787, EC 1.7.1.15, 1.7.1.4). Catalysed by nitrite reductase (NADH) large subunit: RHA1_ro06366; nitrite reductase (NADH) small subunit: RHA1_ro06367; nitrite reductase [NAD(P)H] small subunit: nasE (RHA1_ro00863); nitrite reductase [NAD(P)H] large subunit: nasD (RHA1_ro00862). Alternatively: Ammonia + 3 NADP+ + 2 H2O <=> Nitrite + 3 NADPH + 3 H+ (R00789, EC 1.7.1.4). Catalysed by nitrite reductase [NAD(P)H] small subunit: nasE; nitrite reductase [NAD(P)H] large subunit: nasD.

[Further reactions]
* Ammonia => L-Glutamine. ATP + L-Glutamate + Ammonia <=> ADP + Orthophosphate + L-Glutamine (R00253, EC 6.3.1.2). Catalysed by glutamine synthetase: glnA1 (RHA1_ro01157), glnA4 (RHA1_ro05312), glnA3 (RHA1_ro02820), glnA2 (RHA1_ro01167), RHA1_ro01721.
* L-Glutamate <=> Ammonia. L-Glutamate + NAD+ + H2O <=> 2-Oxoglutarate + Ammonia + NADH + H+ (R00243, EC 1.4.1.2, 1.4.1.3). Catalysed by glutamate dehydrogenase (NAD(P)+): dghA (RHA1_ro00573), gdhA3 (RHA1_ro08786), RHA1_ro03288, gdhA1 (RHA1_ro00339); glutamate dehydrogenase: RHA1_ro04644, RHA1_ro01393.
* L-Glutamate <=> Ammonia. L-Glutamate + NADP+ + H2O <=> 2-Oxoglutarate + Ammonia + NADPH + H+ (R00248, EC 1.4.1.13, 1.4.1.3, 1.4.1.4). Catalysed by glutamate dehydrogenase (NAD(P)+): dghA, gdhA3, RHA1_ro03288, gdhA1; glutamate dehydrogenase (NADP+): gdh (RHA1_ro01405); glutamate synthase (NADPH) large chain: RHA1_ro03717, RHA1_ro01009, RHA1_ro01796; glutamate synthase (NADPH) small chain: RHA1_ro03718, RHA1_ro01008.
* L-Glutamine => L-Glutamate. 2 L-Glutamate + NADP+ <=> L-Glutamine + 2-Oxoglutarate + NADPH + H+ (R00114, EC 1.4.1.13). Catalysed by glutamate synthase (NADPH) large chain: RHA1_ro03717, RHA1_ro01009, RHA1_ro01796; glutamate synthase (NADPH) small chain: RHA1_ro03718, RHA1_ro01008.
* CO2 => HCO3-. HCO3- + H+ <=> CO2 + H2O (R10092, EC 4.2.1.1). Catalysed by carbonic anhydrase: RHA1_ro08296, RHA1_ro04449, RHA1_ro06403, RHA1_ro05080.
* 2-Nitropropane => Nitrite. Ethylnitronate + Oxygen + Reduced FMN <=> Acetaldehyde + Nitrite + FMN + H2O (R00025, EC 1.13.12.16). Catalysed by nitronate monooxygenase: RHA1_ro00808, RHA1_ro00812, RHA1_ro01277, RHA1_ro03955.
* Formamide => Ammonia + Formate. Formamide + H2O <=> Formate + Ammonia (R00524, EC 3.5.1.49). Catalysed by formamidase: RHA1_ro02124.
* Nitrile => Ammonia. Nitrile + 2 H2O <=> Carboxylate + Ammonia (R00540, EC 3.5.5.1). Catalysed by nitrilase: RHA1_ro03335.
* Nitroalkane => Nitrite. Nitroalkane + H2O + Oxygen <=> Aldehyde + Nitrite + Hydrogen peroxide (R10388, EC 1.7.3.1). Catalysed by nitroalkane oxidase: RHA1_ro05247.
* Nitroalkane => Nitrite. Nitroalkane + H2O + Oxygen <=> Ketone + Nitrite + Hydrogen peroxide (R10389, EC 1.7.3.1). Catalysed by nitroalkane oxidase: RHA1_ro05247.

[Other genes on the map]
* narK (RHA1_ro06365): nitrite extrusion protein [K02575]

The pathway described above: Nitrogen metabolism - Rhodococcus jostii
KEGG pathway rha00910
Class: Metabolism > Energy metabolism
